A KEGG organism pathway
Organism: Anaeromyxobacter dehalogenans 2CP-1 (Prokaryotes > Bacteria > Myxococcota > Anaeromyxobacter)
Derived from the reference map by orthology, which does not show that the pathway is active here.

Reactions:
  Homogentisate => 4-Maleylacetoacetate. Homogentisate + Oxygen <=> 4-Maleylacetoacetate (R02519, EC 1.13.11.5). Catalysed by homogentisate 1,2-dioxygenase: A2cp1_3572.
  4-Maleylacetoacetate <=> 4-Fumarylacetoacetate (R03181, EC 5.2.1.2). Catalysed by maleylacetoacetate isomerase: A2cp1_3570.
  4-Fumarylacetoacetate => Fumarate + Acetoacetate. Acetoacetate + Fumarate <=> 4-Fumarylacetoacetate + H2O (R01364, EC 3.7.1.2). Catalysed by fumarylacetoacetate (FAA) hydrolase: A2cp1_3569.
  Acrylamide => Acrylic acid. Acrylic acid + Ammonia <=> Acrylamide + H2O (R05551, EC 3.5.1.4). Catalysed by amidase: A2cp1_3114, A2cp1_3583.
  2-Phenylacetamide => Phenylacetic acid. 2-Phenylacetamide + H2O <=> Phenylacetic acid + Ammonia (R02540, EC 3.5.1.4). Catalysed by amidase: A2cp1_3114, A2cp1_3583.

The pathway described above: Styrene degradation - Anaeromyxobacter dehalogenans 2CP-1
KEGG pathway acp00643
Class: Metabolism > Xenobiotics biodegradation and metabolism
